Organism: Trifolium pratense
Source: MapMan bin assignment (PLAZA 5.0)

Genes assigned to this bin (1):
- TPR.G34234

MapMan bin: Chromatin organisation > DNA methylation > RNA-independent DNA methylation > BRAT1-BRP1 anti-silencing regulator complex > component BRAT1
Identifier: 12.5.2.6.1
Parent bin: Chromatin organisation > DNA methylation > RNA-independent DNA methylation > BRAT1-BRP1 anti-silencing regulator complex
